Triglyceride catabolism

Organism: Rattus norvegicus
Source: Reactome R-RNO-163560; GO: triglyceride catabolic process (GO:0019433)

Inferred computationally, by protein orthology, from the curated human pathway; names of forms and residue numbers follow that pathway's proteins.

PMID: 10940339, 12364542, 15337753

Parent pathway: Triglyceride metabolism

Steps (the source gives no order; links and order are inferred where one step's product is used by another):

Step 1. PNPLA4 hydrolyzes TAG
TAG + H2O → LCFA(-) + DAG + H+
Location: cytosol
Catalysed by: PNPLA4, triacylglycerol lipase activity (EC 3.1.1.3)
Where:
  TAG = triglyceride
  LCFA(-) = long-chain fatty acid anion
  DAG = 1,2-diacyl-sn-glycerol
PMID: 17603008, 15364929
Followed by: step 3

Step 2. PNPLA5 hydrolyzes TAG
TAG + H2O → LCFA(-) + DAG + H+
Location: cytosol
Catalysed by: PNPLA5, triacylglycerol lipase activity (EC 3.1.1.3)
PMID: 17603008
Followed by: step 3

Step 3. FABPs bind LCFAs
FABPs + LCFA(-) → FABPs:LCFA
Location: cytosol
Catalysed by: FABPs, lipid carrier activity
Where:
  FABPs = any of FABP1, FABP2, FABP3, FABP4, FABP5, FABP6, FABP7, FABP9, FABP12
  FABPs:LCFA = complex of FABPs, LCFA(-)
PMID: 21504868

Step 4. PNPLA4 hydrolyzes retinyl palmitate
atR-PALM + H2O → atROL + PALM(-) + H+
Location: cytosol
Catalysed by: PNPLA4, retinyl-palmitate esterase activity (EC 3.1.1.21)
Where:
  atR-PALM = all-trans-retinyl palmitate
  atROL = all-trans-retinol
  PALM(-) = hexadecanoate
PMID: 19181555, 17603008, 16741517

Step 5. Gly-3-P+FAD->DHAP+FADH2 (catalyzed by mitochondrial Gly-Phos dehydrogenase)
FAD + G3P → DHAP + FADH2
Location: mitochondrial matrix
Catalysed by: GPD2 [mitochondrial inner membrane], glycerol-3-phosphate dehydrogenase (quinone) activity (EC 1.1.5.3)
Where:
  G3P = sn-glycerol 3-phosphate(2-)
  DHAP = glycerone phosphate(2-)
PMID: 8163052, 8687421, 7821823

Participating genes (12): Fabp1, Fabp12, Fabp2, Fabp3, Fabp4, Fabp5, Fabp6, Fabp7, Fabp9, Gpd2, Pnpla4, Pnpla5